Pathway: Various types of N-glycan biosynthesis - Auxenochlorella protothecoides
KEGG pathway apro00513
Organism: Auxenochlorella protothecoides (Eukaryotes > Plants > Green algae > Trebouxiophyceae)
Projected from a reference pathway through KEGG orthologs, so not all of it need apply to this organism.
Class: Metabolism > Glycan biosynthesis and metabolism

## Reactions
- (Glc)3 (GlcNAc)2 (Man)9 (PP-Dol)1 + Protein asparagine => Dolichyl diphosphate + (Glc)3 (GlcNAc)2 (Man)9 (Asn)1. Protein asparagine + G00008 <=> Dolichyl diphosphate + G00009 (R05976, EC 2.4.99.18). Catalysed by dolichyl-diphosphooligosaccharide---protein glycosyltransferase: F751_0618; dolichyl-diphosphooligosaccharide---protein glycosyltransferase subunit 1 (ribophorin I): F751_5251; dolichyl-diphosphooligosaccharide---protein glycosyltransferase subunit DAD1/OST2: F751_6619; dolichyl-diphosphooligosaccharide---protein glycosyltransferase subunit DDOST/WBP1: F751_6913; dolichyl-diphosphooligosaccharide---protein glycosyltransferase subunit MAGT1/TUSC3: F751_4268.
- (GlcNAc)2 (Man)9 (Asn)1 => (GlcNAc)2 (Man)8 (Asn)1. H2O + G00011 <=> D-Mannose + G10694 (R06722, EC 3.2.1.209). Catalysed by endoplasmic reticulum Man9GlcNAc2 1,2-alpha-mannosidase: F751_6268.
- (GlcNAc)2 (Man)8 (Asn)1 => (GlcNAc)2 (Man)5 (Asn)1. G10694 + 3 H2O <=> G00012 + 3 D-Mannose (R12479, EC 3.2.1.113). Catalysed by mannosyl-oligosaccharide alpha-1,2-mannosidase: F751_5574.
- (GlcNAc)2 (Man)5 (Asn)1 => (GlcNAc)3 (Man)5 (Asn)1. UDP-N-acetyl-D-glucosamine + G00012 <=> UDP + G00013 (R05983, EC 2.4.1.101). Catalysed by alpha-1,3-mannosyl-glycoprotein beta-1,2-N-acetylglucosaminyltransferase: F751_1686, F751_3216.
- UDP-N-acetyl-D-glucosamine + N-Acetyl-D-glucosaminyldiphosphodolichol <=> UDP + N,N'-Chitobiosyldiphosphodolichol (R05970, EC 2.4.1.141). Catalysed by beta-1,4-N-acetylglucosaminyltransferase: F751_3597; beta-1,4-N-acetylglucosaminyltransferase: F751_4039.
- GDP-D-mannose + N,N'-Chitobiosyldiphosphodolichol <=> GDP + G00003 (R05972, EC 2.4.1.142). Catalysed by beta-1,4-mannosyltransferase: F751_2569.
- GDP-D-mannose + G00003 <=> GDP + G00004 (R05973, EC 2.4.1.132). Catalysed by alpha-1,3/alpha-1,6-mannosyltransferase: F751_4445.
- G00005 + GDP-D-mannose <=> G10526 + GDP (R06127, EC 2.4.1.131). Catalysed by alpha-1,2-mannosyltransferase: F751_3225.
- G10526 + GDP-D-mannose <=> G00006 + GDP (R06128, EC 2.4.1.131). Catalysed by alpha-1,2-mannosyltransferase: F751_3225.
- GDP-D-mannose + G00004 <=> GDP + G00005 (R06238, EC 2.4.1.257). Catalysed by alpha-1,3/alpha-1,6-mannosyltransferase: F751_4445.
- Dolichyl phosphate D-mannose + G00006 <=> Dolichyl phosphate + G10595 (R06258, EC 2.4.1.258). Catalysed by alpha-1,3-mannosyltransferase: F751_3769.
- Dolichyl phosphate D-mannose + G10596 <=> Dolichyl phosphate + G10597 (R06260, EC 2.4.1.260). Catalysed by alpha-1,6-mannosyltransferase: F751_2283.
- Dolichyl phosphate D-mannose + G10597 <=> Dolichyl phosphate + G00007 (R06261, EC 2.4.1.261). Catalysed by alpha-1,2-mannosyltransferase: F751_3872.

## Interactions and regulation (reference wiring, genes placed by orthology)
- F751_6268 [MAN1B] is linked to F751_5574 [MAN1A_C] (relation type not given).
- F751_5574 [MAN1A_C] is linked to F751_1686 [MGAT1]/F751_3216 [MGAT1] (relation type not given).

## Other genes on the map
- F751_0467: Beta-hexosaminidase subunit alpha [K12373; EC 3.2.1.52]

## Compounds on the reference map, across all species
(GlcNAc)2 (Man)9 (Asn)1; (GlcNAc)2 (Man)5 (Asn)1; (GlcNAc)3 (Man)5 (Asn)1; (GlcNAc)3 (Man)3 (Asn)1; (GlcNAc)4 (Man)3 (Asn)1; Core fucose; (Gal)2 (GlcNAc)4 (LFuc)1 (Man)3 (Asn)1; (GlcNAc)4 (Man)3 (Xyl)1 (Asn)1; (GlcNAc)2 (Man)9 (Asn)1; (GlcNAc)3 (LFuc)2 (Man)3; (GlcNAc)2 (LFuc)1 (Man)3 (Xyl)1 (Asn)1; (GlcNAc)2 (Man)8 (Asn)1; (Gal)2 (GlcNAc)4 (LFuc)1 (Man)3 (Neu5Ac)2 (Asn)1; (GlcNAc)3 (LFuc)1 (Man)3 (Asn)1; (GlcNAc)2 (Man)10 (Asn)1; (GlcNAc)2 (LFuc)2 (Man)3 (Asn)1; (GalNAc)2 (GlcNAc)4 (LFuc)1 (Man)3 (Asn)1; (GlcNAc)2 (Man)13 (Asn)1; (GalNAc)2 (GlcNAc)4 (LFuc)1 (Man)3 (S)2 (Asn)1; (Gal)2 (GlcNAc)4 (LFuc)3 (Man)3 (Xyl)1 (Asn)1; (GlcNAc)2 (Man)15 (Asn)1; (GlcNAc)2 (Man)15 (Asn)1; (GlcNAc)2 (Man)19 (Asn)1; (GlcNAc)2 (Man)23 (Asn)1; (GlcNAc)2 (Man)24 (P)1 (Asn)1; (GlcNAc)2 (Man)31 (P)1 (Asn)1; (Gal)2 (GlcNAc)4 (LFuc)1 (Man)3 (Xyl)1 (Asn)1; (GlcNAc)4 (LFuc)1 (Man)3 (Xyl)1 (Asn)1; (Gal)1 (GlcNAc)3 (LFuc)1 (Man)3 (Asn)1; (Gal)1 (GlcNAc)2 (LFuc)1 (Man)3 (Asn)1; (Gal)1 (GlcNAc)2 (LFuc)2 (Man)3 (Asn)1

## Related pathways
- N-Glycan biosynthesis
